Adenosylcobalamin biosynthesis in Methylobacterium radiotolerans JCM 2831

Class: Cofactor biosynthesis. Proteins placed by automatic annotation (unreviewed entries).

Sub-pathway: cob(II)yrinate a,c-diamide from precorrin-2 (aerobic route)
Step 9 of 10: hydrogenobyrinic acid a,c-diamide synthase (glutamine-hydrolyzing) (EC 6.3.5.9). Genes: cobB (Mrad2831_3124, B1M5S6)
  hydrogenobyrinate + 2 L-glutamine + 2 ATP + 2 H2O = hydrogenobyrinate a,c-diamide + 2 L-glutamate + 2 ADP + 2 phosphate + 2 H(+) [RHEA:12544]

Sub-pathway: adenosylcobalamin from cob(II)yrinate a,c-diamide
Step 2 of 7: corrinoid adenosyltransferase (EC 2.5.1.17). Genes: Mrad2831_1470 (B1M4K6), Mrad2831_2959 (B1M4P7)
  2 cob(II)alamin + reduced [electron-transfer flavoprotein] + 2 ATP = 2 adenosylcob(III)alamin + 2 triphosphate + oxidized [electron-transfer flavoprotein] + 3 H(+) [RHEA:28671]
  2 cob(II)yrinate a,c diamide + reduced [electron-transfer flavoprotein] + 2 ATP = 2 adenosylcob(III)yrinate a,c-diamide + 2 triphosphate + oxidized [electron-transfer flavoprotein] + 3 H(+) [RHEA:11528]
Step 5 of 7: adenosylcobinamide-phosphate guanylyltransferase (EC 2.7.7.62); adenosylcobinamide kinase (EC 2.7.1.156). Genes: Mrad2831_1469 (B1M4K5)
  adenosylcob(III)inamide phosphate + GTP + H(+) = adenosylcob(III)inamide-GDP + diphosphate [RHEA:22712]
  adenosylcob(III)inamide + ATP = adenosylcob(III)inamide phosphate + ADP + H(+) [RHEA:15769]
  adenosylcob(III)inamide + GTP = adenosylcob(III)inamide phosphate + GDP + H(+) [RHEA:15765]
Step 7 of 7: adenosylcobinamide-GDP ribazoletransferase (EC 2.7.8.26). Genes: cobS (Mrad2831_1973, B1LUF0)
  alpha-ribazole + adenosylcob(III)inamide-GDP = adenosylcob(III)alamin + GMP + H(+) [RHEA:16049]
  alpha-ribazole 5'-phosphate + adenosylcob(III)inamide-GDP = adenosylcob(III)alamin 5'-phosphate + GMP + H(+) [RHEA:23560]

Not placed at a step:
Member: threonine-phosphate decarboxylase (EC 4.1.1.81). Genes: Mrad2831_1476 (B1M4L2)
  O-phospho-L-threonine + H(+) = (R)-1-aminopropan-2-yl phosphate + CO2 [RHEA:11492]
Other members. Genes: cobQ (Mrad2831_1471, B1M4K7), cobD (Mrad2831_1475, B1M4L1), Mrad2831_3117 (B1M5R9), Mrad2831_3118 (B1M5S0), Mrad2831_3119 (B1M5S1), Mrad2831_3120 (B1M5S2), Mrad2831_3121 (B1M5S3), Mrad2831_3123 (B1M5S5)
